Glycerophospholipid metabolism in Pusillibacter faecalis
Subsystem of 2714358.3 (emmamglass/ProbioticsAndWomensHealth), a genome-scale metabolic model of Pusillibacter faecalis. It holds 13 reactions and 12 genes.
The model file names no subsystems; reactions are grouped by the subsystem or pathway that their identifiers have in BiGG, VMH, KEGG or MetaCyc, so a group may be only a fragment of its pathway.
Identifiers like rbp:B6259_00975 are KEGG genes, often of other species, which seem to stand in for this genome's matching genes.

reaction | equation | compartment | EC | gene rule | PMID
Sn-Glycerol-1-Phosphate:Nad 2-Oxidoreductase | DL-Glyceryl 1-phosphate + NAD <=> Glycerone-phosphate + NADH + H+ | cytosol | 1.1.1.261 | rbp:B6259_00975 or cbk:CLL_A2956 | -
Sn-Glycerol-1-Phosphate:Nadp 2-Oxidoreductase | NADP + DL-Glyceryl 1-phosphate <=> NADPH + H+ + Glycerone-phosphate | cytosol | 1.1.1.261 | rbp:B6259_00975 or cbk:CLL_A2956 | -
1.1.1.8-RXN | NAD + Glycerol-3-phosphate <=> NADH + H+ + Glycerone-phosphate | cytosol | 1.1.1.8, 1.1.1.94 | obj:EIO64_00950 | -
Glycerol-3-Phosphate Dehydrogenase (Nad(P)+)-(Nadp) | NADP + Glycerol-3-phosphate <=> NADPH + H+ + Glycerone-phosphate | cytosol | 1.1.1.94 | obj:EIO64_00950 | -
cardiolipin synthase | 2 Phosphatidylglycerol <=> Glycerol + Cardiolipin | cytosol | 2.7.8.- | anr:Ana3638_18280 or caba:SBC2_45820 or ova:OBV_27740 or xph:XppCFBP6546_13635 | -
Glycerophosphodiester phosphodiesterase (Glycerophosphoethanolamine) | Glycerophosphoethanolamine + H2O => Glycerol-3-phosphate + Aminoethanol + H+ | cytosol | 3.1.4.2, 3.1.4.46 | bcf:bcf_13095 | -
CDPdiacylglycerol:sn-glycerol-3-phosphate 3-phosphatidyltransferase | CDP-diacylglycerol + Glycerol-3-phosphate <=> Phosphatidylglycerophosphate + CMP + H+ | cytosol | 2.7.8.5 | obj:EIO64_05965 | -
CTP:sn-glycerol-3-phosphate cytidylyltransferase | CTP + Glycerol-3-phosphate <=> CDPglycerol + PPi | cytosol | 2.7.7.39 | - | -
Phosphatidylethanolamine phosphatidohydrolase | Phosphatidylethanolamine + H2O <=> 1,2-diacyl-sn-glycerol 3-phosphate + H+ + Aminoethanol | cytosol | 3.1.4.4 | dms:E8L03_04965 | -
Phosphatidylcholine phosphatidohydrolase | Lecithin + H2O <=> H+ + Choline + 1,2-diacyl-sn-glycerol 3-phosphate | cytosol | 3.1.4.4 | dms:E8L03_04965 | -
CTP:phosphatidate cytidyltransferase | CTP + 1,2-diacyl-sn-glycerol 3-phosphate <=> PPi + CDP-diacylglycerol | cytosol | 2.7.7.41 | ibu:IB211_01545 | -
Sn-Glycero-3-Phosphocholine Glycerophosphohydrolase | Glycerophosphocholine + H2O => Choline + H+ + Glycerol-3-phosphate | cytosol | 3.1.4.2, 3.1.4.46 | bcf:bcf_13095 | -
Phsophatidyl-L-serine carboxy-lyase | ps_BS + H+ <=> CO2 + Phosphatidylethanolamine | cytosol | 4.1.1.65 | lbl:LBL_1850 | -